Organism: Vanilla planifolia
Source: MapMan bin assignment (PLAZA 5.0)

Genes assigned to this bin (1):
- HPP92_014818

MapMan bin: Protein biosynthesis > organelle machinery > plastidial ribosome > plastidial ribosome-associated proteins > ribosome biogenesis factor (CRASS)
Identifier: 17.7.2.3.3
Parent bin: Protein biosynthesis > organelle machinery > plastidial ribosome > plastidial ribosome-associated proteins
